Organism: Corynebacterium spheniscorum. Proteins placed by automatic annotation (unreviewed entries).

Sub-pathway: (S)-malate from fumarate
Step 1 of 1: fumarate hydratase (EC 4.2.1.2). Genes: fumC (SAMN05660282_00945, A0A1I2RX58)
  (S)-malate = fumarate + H2O [RHEA:12460]

Sub-pathway: oxaloacetate from (S)-malate (quinone route)
Step 1 of 1: malate dehydrogenase (quinone) (EC 1.1.5.4). Genes: mqo (SAMN05660282_00657, A0A1I2R774)
  (S)-malate + a quinone = a quinol + oxaloacetate [RHEA:46012]

Sub-pathway: isocitrate from oxaloacetate
Step 1 of 2: citrate synthase (unknown stereospecificity) (EC 2.3.3.16); citrate (Si)-synthase (EC 2.3.3.1). Genes: SAMN05660282_00204 (A0A1I2PZW8), SAMN05660282_02021 (A0A1I2UUY3)
  oxaloacetate + acetyl-CoA + H2O = citrate + CoA + H(+) [RHEA:16845]
Step 2 of 2: aconitate hydratase (EC 4.2.1.3); 2-methylisocitrate dehydratase (EC 4.2.1.99). Genes: SAMN05660282_01286 (A0A1I2T4I2)
  citrate = D-threo-isocitrate [RHEA:10336]
  (2S,3R)-3-hydroxybutane-1,2,3-tricarboxylate = 2-methyl-cis-aconitate + H2O [RHEA:17941]

Sub-pathway: succinyl-CoA from 2-oxoglutarate (dehydrogenase route)
Step 1 of 1: dihydrolipoyllysine-residue succinyltransferase (EC 2.3.1.61); oxoglutarate dehydrogenase (succinyl-transferring) (EC 1.2.4.2). Genes: SAMN05660282_00855 (A0A1I2RZH4)
  N(6)-[(R)-dihydrolipoyl]-L-lysyl-[protein] + succinyl-CoA = N(6)-[(R)-S(8)-succinyldihydrolipoyl]-L-lysyl-[protein] + CoA [RHEA:15213]
  N(6)-[(R)-lipoyl]-L-lysyl-[protein] + 2-oxoglutarate + H(+) = N(6)-[(R)-S(8)-succinyldihydrolipoyl]-L-lysyl-[protein] + CO2 [RHEA:12188]

Pathway: tricarboxylic acid cycle (carbohydrate metabolism) in Corynebacterium spheniscorum.
